DUMP biosynthesis in Sarcophilus harrisii

Class: Pyrimidine metabolism. Proteins placed by automatic annotation (unreviewed entries).

Sub-pathway: dUMP from dCTP (dUTP route)
Step 2 of 2: dUTP diphosphatase (EC 3.6.1.23). Genes: DUT (G3WIR7), ENSSHAG00000023170.1 (A0A7N4PAP5), ENSSHAG00000029896.1 (A0A7N4PDS4)
  dUTP + H2O = dUMP + diphosphate + H(+) [RHEA:10248]
